D-alanine biosynthesis in Nesterenkonia natronophila

Class: Amino-acid biosynthesis. Proteins placed by automatic annotation (unreviewed entries).

Sub-pathway: D-alanine from L-alanine
Step 1 of 1: alanine racemase (EC 5.1.1.1). Genes: alr (D3250_06260, A0A3A4F0X7)
  L-alanine = D-alanine [RHEA:20249]
